Pyridoxine 5'-phosphate biosynthesis in Azoarcus indigens

Class: Cofactor biosynthesis. Proteins placed by automatic annotation (unreviewed entries).

Sub-pathway: pyridoxine 5'-phosphate from D-erythrose 4-phosphate
Step 3 of 5: phosphoserine transaminase (EC 2.6.1.52). Genes: serC (C7389_112111, A0A4R6DVH9)
  4-(phosphooxy)-L-threonine + 2-oxoglutarate = (R)-3-hydroxy-2-oxo-4-phosphooxybutanoate + L-glutamate [RHEA:16573]
  O-phospho-L-serine + 2-oxoglutarate = 3-phosphooxypyruvate + L-glutamate [RHEA:14329]
Step 4 of 5: 4-hydroxythreonine-4-phosphate dehydrogenase (EC 1.1.1.262). Genes: pdxA (C7389_12712, A0A4R6DMR4)
  4-(phosphooxy)-L-threonine + NAD(+) = 3-amino-2-oxopropyl phosphate + CO2 + NADH [RHEA:32275]
Step 5 of 5: pyridoxine 5'-phosphate synthase (EC 2.6.99.2). Genes: pdxJ (C7389_103111, A0A4R6EC99)
  3-amino-2-oxopropyl phosphate + 1-deoxy-D-xylulose 5-phosphate = pyridoxine 5'-phosphate + phosphate + 2 H2O + H(+) [RHEA:15265]
